# Glycerol Metabolism IV (Glycerophosphoglycerol) (PW554411)

Organism: Bacteroides sp. 1_1_14
Category: Metabolic
Propagated by homology from PW000917

## Description
Glycerol metabolism starts with glycerol is introduced into the cytoplasm through a glycerol channel GlpF Glycerol is then phosphorylated through an ATP mediated glycerol kinase resulting in a Glycerol 3-phosphate. This compound can also be obtained through glycerophosphoglycerol reacting with water through a glycerophosphoryl diester phosphodiesterase producing a benzyl alcohol, a hydrogen ion and a glycerol 3-phosphate or the campound can be introduced into the cytoplasm through a glycerol-3-phosphate:phosphate antiporter. Glycerol 3-phosphate is then metabolized into a dihydroxyacetone phosphate in both aerobic or anaerobic conditions. In anaerobic conditions the metabolism is done through the reaction of glycerol 3-phosphate with a menaquinone mediated by a glycerol-3-phosphate dehydrogenase protein complex. In aerobic conditions, the metabolism is done through the reaction of glycerol 3-phosphate with ubiquinone mediated by a glycerol-3-phosphate dehydrogenase [NAD(P]+]. Dihydroxyacetone phosphate is then introduced into the fructose metabolism by turning a dihydroxyacetone into an isomer through a triosephosphate isomerase resulting in a D-glyceraldehyde 3-phosphate which in turn reacts with a phosphate through a NAD dependent Glyceraldehyde 3-phosphate dehydrogenase resulting in a glyceric acid 1,3-biphosphate. This compound is desphosphorylated by a phosphoglycerate kinase resulting in a 3-phosphoglyceric acid.This compound in turn can either react with a 2,3-bisphosphoglycerate-independent phosphoglycerate mutase or a 2,3-bisphosphoglycerate-independent phosphoglycerate mutase resulting in a 2-phospho-D-glyceric acid. This compound interacts with an enolase resulting in a phosphoenolpyruvic acid and water. Phosphoenolpyruvic acid can react either through a AMP driven phosphoenoylpyruvate synthase or a ADP driven pyruvate kinase protein complex resulting in a pyruvic acid. Pyruvic acid reacts with CoA through a NAD driven pyruvate dehydrogenase complex resulting in a carbon dioxide and a Acetyl-CoA which gets incorporated into the TCA cycle pathway.

## Proteins
Aquaporin Z; Phosphoribosylformylglycinamidine cyclo-ligase; Uncharacterized protein; Phosphoglycerate kinase; Enolase; Pyruvate kinase; Glycerophosphodiester phosphodiesterase; Oxidoreductase; ATP-dependent 6-phosphofructokinase; Ribokinase; Fructose-bisphosphate aldolase; Glyceraldehyde-3-phosphate dehydrogenase; Xylulose kinase; Glycerol-3-phosphate dehydrogenase; Triosephosphate isomerase; 2,3-bisphosphoglycerate-dependent phosphoglycerate mutase; 2,3-bisphosphoglycerate-independent phosphoglycerate mutase; Glucose-6-phosphate isomerase; Membrane protein; Pgi

## Genes in the diagram
HMPREF9007_02777, HMPREF9007_04662, HMPREF9007_01143, HMPREF9007_01154

## Compounds and other labels in the diagram
2-Phospho-D-glyceric acid; 3-Phosphoglyceric acid; Acetyl-CoA; Adenosine diphosphate; Adenosine monophosphate; Adenosine triphosphate; Benzyl alcohol; Calcium; Carbon dioxide; Coenzyme A; D-Glyceraldehyde 3-phosphate; Dihydroxyacetone phosphate; Disulfide ; Fructose 1,6-bisphosphate; Fructose 6-phosphate; Glyceric acid 1,3-biphosphate; Glycerol; Glycerol 3-phosphate; Glycerophosphoglycerol; Hydrogen Ion; Magnesium; Menaquinol 8; menaquinone-8; NAD; NADH; Phosphate; Phosphoenolpyruvic acid; Protein; Pyridine; Pyruvic acid; Ubiquinol-1; Ubiquinone-1; Water; β-D-Glucose 6-phosphate

## Reactions among these elements
1. Dihydroxyacetone phosphate <=> D-Glyceraldehyde 3-phosphate; enzyme: Triosephosphate isomerase, triosephosphate isomerase
2. D-Glyceraldehyde 3-phosphate + NAD => Glyceric acid 1,3-biphosphate + Phosphate + NADH; enzyme: Glyceraldehyde-3-phosphate dehydrogenase
3. Glyceric acid 1,3-biphosphate + Adenosine diphosphate => Adenosine triphosphate + 3-Phosphoglyceric acid; enzyme: phosphoglycerate kinase
4. 3-Phosphoglyceric acid => 2-Phospho-D-glyceric acid; enzyme: 2,3-bisphosphoglycerate-independent phosphoglycerate mutase
5. 2-Phospho-D-glyceric acid => Phosphoenolpyruvic acid + Water; enzyme: enolase
6. Phosphoenolpyruvic acid + Adenosine diphosphate + Hydrogen Ion => Adenosine triphosphate + Pyruvic acid; enzyme: pyruvate kinase, Pyruvate kinase
7. NAD + Coenzyme A + Pyruvic acid => Acetyl-CoA + Carbon dioxide + NADH
8. Dihydroxyacetone phosphate + NADH + Hydrogen Ion <=> Glycerol 3-phosphate + NAD; enzyme: Glycerol-3-phosphate dehydrogenase
9. β-D-Glucose 6-phosphate <=> Fructose 6-phosphate; enzyme: Glucose-6-phosphate isomerase
10. Fructose 6-phosphate + Adenosine triphosphate => Fructose 1,6-bisphosphate + Hydrogen Ion + Adenosine diphosphate; enzyme: ATP-dependent 6-phosphofructokinase